# Nucleotide metabolism > pyrimidines > catabolism > alanine aminotransferase (PYD4)

Organism: Triticum dicoccoides
Source: MapMan bin assignment (PLAZA 5.0)

Genes assigned to this bin (6):
- TRIDC1BG050240
- LOC119283776 (alanine--glyoxylate aminotransferase 2 homolog 3, mitochondrial-like)
- TRIDC4AG002140
- TRIDC4BG049530
- TRIDC4AG019180
- LOC119296203 (alanine--glyoxylate aminotransferase 2 homolog 3, mitochondrial-like)

Identifier: 6.2.4.6
Parent bin: Nucleotide metabolism > pyrimidines > catabolism
